Exopolysaccharide biosynthesis - Roseovarius phycicola
KEGG pathway rphc00543
Organism: Roseovarius phycicola (Prokaryotes > Bacteria > Alphaproteobacteria > Roseovarius)
Derived from the reference map by orthology, which does not show that the pathway is active here.
Only part of this genome's gene assignments is listed here.
Class: Metabolism > Glycan biosynthesis and metabolism

Genes
- cysE (RZ517_08580): (GenBank) serine O-acetyltransferase [K00640; EC 2.3.1.30]
- RZ517_00160: hypothetical protein [K13659; EC 2.4.1.264]
- RZ517_07870: glycosyltransferase family 2 protein [K16556; EC 2.4.-.-]
- RZ517_07845: polysaccharide pyruvyl transferase family protein [K16563]
